Protein homeostasis > protein quality control > ER Quality Control (ERQC) machinery > BiP chaperone system > nucleotide exchange factor (Sil1)
Arabidopsis thaliana, MapMan bin assignment (PLAZA 5.0)

Identifier: 19.1.1.2.6
Parent bin: Protein homeostasis > protein quality control > ER Quality Control (ERQC) machinery > BiP chaperone system

Genes assigned to this bin (1):
- AT3G51980 (ARM repeat superfamily protein)
